Organism: Dioscorea rotundata
Source: DrotundataCyc enzyme list, placed on PMN pathways by enzyme name (computationally predicted pathway/genome database)

Reactions in order:
1. 1-palmitoyl-2-linoleoyl-phosphatidylcholine + a reduced [NADPH-hemoprotein reductase] + dioxygen => 1-palmitoyl-2-vernoloyl-phosphatidylcholine + an oxidized [NADPH-hemoprotein reductase] + H2O (EC 1.14.14.M33)
   enzyme: linoleate epoxidase, encoded by DRNTG_14280, DRNTG_14289, DRNTG_14291, DRNTG_20313, DRNTG_04101, DRNTG_04106, DRNTG_04107, DRNTG_04108, DRNTG_04109, DRNTG_22113

Genes (10): DRNTG_14280, DRNTG_14289, DRNTG_14291, DRNTG_20313, DRNTG_04101, DRNTG_04106, DRNTG_04107, DRNTG_04108, DRNTG_04109, DRNTG_22113

Pathway name: vernolate biosynthesis II

Identifier: PWY-7634
Synonyms: vernolic acid biosynthesis II
Pathway class: Vernolate Biosynthesis
Linked pathways: a [glycerolipid]-linoleate -> linoleate biosynthesis I (plants)
Expected taxonomic range: Viridiplantae
Expected taxonomic range: Viridiplantae
References: PMID 8267615, 8489257, 11842164, 9572738

Summary (from the reference record of this pathway):
General Background Vernolate (vernolic acid) is an unusual fatty acid with an 18-carbon chain that contains a cis double bond at position 9 and an epoxy group at positions 12-13. This unusual fatty acid is found in high concentration (from 60 up to 75%) in seed oils of several Asteraceae genera, including Stokesia, Vernonia, and Crepis [PMID 7033990], as well as certain Euphorbiaceae species such as Euphorbia lagascae and Bernardia pulchella. Small amount of vernolate and related epoxy fatty acids are also found in Avena sativa (white oat) [PMID 18707115]. Epoxy fatty acids are valuable products and are widely used as plastisizers. The ability of the epoxy group to crosslink makes vernolate-containing oils useful in adhesives and coating materials such as paint. It can also be used as a precursor of monomeric components of nylon-11 and nylon-12. Several types of enzymes have been reported to catalyze the synthesis of vernolate from linoleate. In Crepis palaestina a fatty acid desaturase-like enzyme is responsible for the epoxidation (see vernolate biosynthesis I) [PMID 9572738]. In the plant Euphorbia lagascae two different enzymes have been described - a peroxygenase that can epoxidize free linoleate to generate vernolate [PMID 8267615, 21784965] (see vernolate biosynthesis III), and a cytochrome P450 enzyme (this pathway). About This Pathway The cytochrome P450 has been reported to act on linoleate bound to phosphatidylcholine [PMID 8489257] as well as on free linoleate [PMID 8267615]. A cDNA encoding the enzyme, CYP726A1, was isolated from Euphorbia lagascae and heterologously expressed in yeast, confirming its proposed activity [PMID 11842164]. Its epoxygenase activity was demonstrated in an in vitro enzyme assay with the labeled substrate sn-1-palmitoyl-sn-2-[1[14C]linoleoyl-phosphatidylcholine. The epoxygenase activity was also demonstrated in an in vivo assay of the transgenic yeast cells when the growth medium was supplied with either linoleate or α-linolenate [PMID 11842164].
